Ribosome 50S subunit in Mycetohabitans rhizoxinica HKI 454

Genome GCF_000198775.1 (Betaproteobacteria); 31 of 33 orthologous groups present.

- RplA, Ribosomal protein L1 (COG0081): RBRH_RS04330 (WP_013434767.1, 231 aa)
- RplB, Ribosomal protein L2 (COG0090): RBRH_RS04410 (WP_013434784.1, 275 aa)
- RplC, Ribosomal protein L3 (COG0087): RBRH_RS04395 (WP_041754147.1, 218 aa)
- RplD, Ribosomal protein L4 (COG0088): RBRH_RS04400 (WP_041753257.1, 206 aa)
- RplE, Ribosomal protein L5 (COG0094): RBRH_RS04455 (WP_013434794.1, 179 aa)
- RplI, Ribosomal protein L9 (COG0359): RBRH_RS05990 (WP_013435141.1, 150 aa)
- RplJ, Ribosomal protein L10 (COG0244): RBRH_RS04335 (WP_041753254.1, 165 aa)
- RplL, Ribosomal protein L7/L12 (COG0222): RBRH_RS04340 (WP_013434769.1, 126 aa)
- RplM, Ribosomal protein L13 (COG0102): RBRH_RS10705 (WP_013436283.1, 142 aa)
- RplN, Ribosomal protein L14 (COG0093): RBRH_RS04445 (WP_013434792.1, 122 aa)
- RplO, Ribosomal protein L15 (COG0200): RBRH_RS04490 (WP_041753262.1, 144 aa)
- RplP, Ribosomal protein L16/L10AE (COG0197): RBRH_RS04430 (WP_013434788.1, 138 aa)
- RplQ, Ribosomal protein L17 (COG0203): RBRH_RS04530 (WP_013434812.1, 131 aa)
- RplR, Ribosomal protein L18 (COG0256): RBRH_RS04475 (WP_013434799.1, 121 aa)
- RplS, Ribosomal protein L19 (COG0335): RBRH_RS03090 (WP_041753143.1, 129 aa)
- RplT, Ribosomal protein L20 (COG0292): RBRH_RS05315 (WP_013434982.1, 119 aa)
- RplU, Ribosomal protein L21 (COG0261): RBRH_RS01405 (WP_013434098.1, 103 aa)
- RplV, Ribosomal protein L22 (COG0091): RBRH_RS04420 (WP_013434786.1, 109 aa)
- RplW, Ribosomal protein L23 (COG0089): RBRH_RS04405 (WP_013434783.1, 104 aa)
- RplX, Ribosomal protein L24 (COG0198): RBRH_RS04450 (WP_013434793.1, 102 aa)
- RplY, Ribosomal protein L25 (general stress protein Ctc) (COG1825): RBRH_RS11080 (WP_013436363.1, 205 aa)
- RpmA, Ribosomal protein L27 (COG0211): RBRH_RS01410 (WP_013434099.1, 86 aa)
- RpmB, Ribosomal protein L28 (COG0227): RBRH_RS02310 (WP_041753083.1, 77 aa)
- RpmC, Ribosomal protein L29 (COG0255): RBRH_RS04435 (WP_013434789.1, 64 aa)
- RpmD, Ribosomal protein L30/L7E (COG1841): RBRH_RS04485 (WP_041753260.1, 60 aa)
- RpmE, Ribosomal protein L31 (COG0254): RBRH_RS05695 (WP_041754213.1, 88 aa)
- RpmF, Ribosomal protein L32 (COG0333): RBRH_RS03300 (WP_013434538.1, 59 aa)
- RpmG, Ribosomal protein L33 (COG0267): RBRH_RS02305 (WP_013434320.1, 55 aa)
- RpmH, Ribosomal protein L34 (COG0230): RBRH_RS12230 (WP_006998755.1, 44 aa)
- RpmI, Ribosomal protein L35 (COG0291): RBRH_RS05310 (WP_041753359.1, 65 aa)
- RpmJ, Ribosomal protein L36 (COG0257): RBRH_RS04505 (WP_041754149.1, 38 aa)
Not found in this genome: RplF (COG0097), RplK (COG0080)
